Pathway: Valine, leucine and isoleucine biosynthesis - Achromobacter denitrificans
KEGG pathway adt00290
Organism: Achromobacter denitrificans (Prokaryotes > Bacteria > Betaproteobacteria > Achromobacter)
Genes are placed on KEGG's reference pathway by orthology. The organism may not use every step.
Class: Metabolism > Amino acid metabolism

## Valine/isoleucine biosynthesis, pyruvate => valine / 2-oxobutanoate => isoleucine (module M00019, complete in this genome)
(1) Pyruvate => (S)-2-Acetolactate. (S)-2-Acetolactate + CO2 <=> 2 Pyruvate (R00226, EC 2.2.1.6). Catalysed by acetolactate synthase I/II/III large subunit: APT56_00615, APT56_04405, APT56_05875, APT56_09935, APT56_15585, APT56_22140, APT56_22235; acetolactate synthase I/III small subunit: APT56_05880.
(2) (S)-2-Acetolactate <=> 3-Hydroxy-3-methyl-2-oxobutanoic acid (R05071, EC 1.1.1.86). Catalysed by ketol-acid reductoisomerase: APT56_05885.
(3) 3-Hydroxy-3-methyl-2-oxobutanoic acid <=> (R)-2,3-Dihydroxy-3-methylbutanoate. (R)-2,3-Dihydroxy-3-methylbutanoate + NADP+ <=> 3-Hydroxy-3-methyl-2-oxobutanoic acid + NADPH + H+ (R04440, EC 1.1.1.86). Catalysed by ketol-acid reductoisomerase: APT56_05885.
- Alternative to steps 2-3: (S)-2-Acetolactate => (R)-2,3-Dihydroxy-3-methylbutanoate. (R)-2,3-Dihydroxy-3-methylbutanoate + NADP+ <=> (S)-2-Acetolactate + NADPH + H+ (R04439, EC 1.1.1.86). Catalysed by ketol-acid reductoisomerase: APT56_05885.
(4) (R)-2,3-Dihydroxy-3-methylbutanoate => 3-Methyl-2-oxobutanoic acid. (R)-2,3-Dihydroxy-3-methylbutanoate <=> 3-Methyl-2-oxobutanoic acid + H2O (R04441, EC 4.2.1.9). Catalysed by dihydroxy-acid dehydratase: APT56_04215, APT56_25890.
(5) 3-Methyl-2-oxobutanoic acid => L-Valine. L-Valine + 2-Oxoglutarate <=> 3-Methyl-2-oxobutanoic acid + L-Glutamate (R01214, EC 2.6.1.42). Catalysed by branched-chain amino acid aminotransferase: APT56_05380, APT56_06610.
(6) New starting compound: 2-Oxobutanoate => (S)-2-Aceto-2-hydroxybutanoate. Pyruvate + 2-Oxobutanoate <=> (S)-2-Aceto-2-hydroxybutanoate + CO2 (R08648, EC 2.2.1.6). Catalysed by acetolactate synthase I/II/III large subunit: APT56_00615, APT56_04405, APT56_05875, APT56_09935, APT56_15585, APT56_22140, APT56_22235; acetolactate synthase I/III small subunit: APT56_05880.
(7) (S)-2-Aceto-2-hydroxybutanoate <=> (R)-3-Hydroxy-3-methyl-2-oxopentanoate (R05069, EC 1.1.1.86). Catalysed by ketol-acid reductoisomerase: APT56_05885.
(8) (R)-3-Hydroxy-3-methyl-2-oxopentanoate <=> (R)-2,3-Dihydroxy-3-methylpentanoate. (R)-2,3-Dihydroxy-3-methylpentanoate + NADP+ <=> (R)-3-Hydroxy-3-methyl-2-oxopentanoate + NADPH + H+ (R05068, EC 1.1.1.86). Catalysed by ketol-acid reductoisomerase: APT56_05885.
(9) (R)-2,3-Dihydroxy-3-methylpentanoate => (S)-3-Methyl-2-oxopentanoic acid. (R)-2,3-Dihydroxy-3-methylpentanoate <=> (S)-3-Methyl-2-oxopentanoic acid + H2O (R05070, EC 4.2.1.9). Catalysed by dihydroxy-acid dehydratase: APT56_04215, APT56_25890.
(10) (S)-3-Methyl-2-oxopentanoic acid => L-Isoleucine. L-Isoleucine + 2-Oxoglutarate <=> (S)-3-Methyl-2-oxopentanoic acid + L-Glutamate (R02199, EC 2.6.1.42). Catalysed by branched-chain amino acid aminotransferase: APT56_05380, APT56_06610.

## Leucine biosynthesis, 2-oxoisovalerate => 2-oxoisocaproate (module M00432, complete in this genome)
(1) 3-Methyl-2-oxobutanoic acid + Acetyl-CoA => alpha-Isopropylmalate. alpha-Isopropylmalate + CoA <=> Acetyl-CoA + 3-Methyl-2-oxobutanoic acid + H2O (R01213, EC 2.3.3.13). Catalysed by 2-isopropylmalate synthase: APT56_00955, APT56_25900.
(2) alpha-Isopropylmalate <=> (2R,3S)-3-Isopropylmalate. alpha-Isopropylmalate <=> 2-Isopropylmaleate + H2O (R03968, EC 4.2.1.33). Catalysed by 3-isopropylmalate/(R)-2-methylmalate dehydratase large subunit: APT56_09780, APT56_27105; 3-isopropylmalate/(R)-2-methylmalate dehydratase small subunit: APT56_09785, APT56_27100. Then: (2R,3S)-3-Isopropylmalate <=> 2-Isopropylmaleate + H2O (R04001, EC 4.2.1.33). Catalysed by 3-isopropylmalate/(R)-2-methylmalate dehydratase large subunit: APT56_09780, APT56_27105; 3-isopropylmalate/(R)-2-methylmalate dehydratase small subunit: APT56_09785, APT56_27100.
(3) (2R,3S)-3-Isopropylmalate => 4-Methyl-2-oxopentanoate. (2R,3S)-3-Isopropylmalate + NAD+ <=> (2S)-2-Isopropyl-3-oxosuccinate + NADH + H+ (R04426, EC 1.1.1.85). Catalysed by 3-isopropylmalate dehydrogenase: APT56_09790. Then: 4-Methyl-2-oxopentanoate + CO2 <=> (2S)-2-Isopropyl-3-oxosuccinate (R01652). Non-enzymatic.

## Isoleucine biosynthesis, pyruvate => 2-oxobutanoate (module M00535, partly present)
(1) Pyruvate => (R)-2-Methylmalate. Reaction R07399. No gene is listed for this step.
(2) (R)-2-Methylmalate => 2-Methylmaleate. (R)-2-Methylmalate <=> 2-Methylmaleate + H2O (R03896, EC 4.2.1.35). Catalysed by 3-isopropylmalate/(R)-2-methylmalate dehydratase large subunit: APT56_09780, APT56_27105; 3-isopropylmalate/(R)-2-methylmalate dehydratase small subunit: APT56_09785, APT56_27100.
(3) 2-Methylmaleate => D-erythro-3-Methylmalate. 2-Methylmaleate + H2O <=> D-erythro-3-Methylmalate (R03898, EC 4.2.1.35). Catalysed by 3-isopropylmalate/(R)-2-methylmalate dehydratase large subunit: APT56_09780, APT56_27105; 3-isopropylmalate/(R)-2-methylmalate dehydratase small subunit: APT56_09785, APT56_27100.
(4) D-erythro-3-Methylmalate => 2-Oxobutanoate. 2-Oxobutanoate + CO2 + NADH + H+ <=> D-erythro-3-Methylmalate + NAD+ (R00994, EC 1.1.1.85). Catalysed by 3-isopropylmalate dehydrogenase: APT56_09790.

## Further reactions
- L-Threonine => 2-Oxobutanoate. L-Threonine <=> 2-Oxobutanoate + Ammonia (R00996, EC 4.3.1.19). Catalysed by threonine dehydratase: APT56_05915, APT56_13435, APT56_26575.
- L-Leucine <=> 4-Methyl-2-oxopentanoate. L-Leucine + 2-Oxoglutarate <=> 4-Methyl-2-oxopentanoate + L-Glutamate (R01090, EC 2.6.1.42). Catalysed by branched-chain amino acid aminotransferase: APT56_05380, APT56_06610.

## Compounds on the reference map, across all species
Pyruvate; Acetyl-CoA; 2-Oxobutanoate; L-Leucine; 3-Methyl-2-oxobutanoic acid; L-Valine; L-Threonine; 4-Methyl-2-oxopentanoate; L-Isoleucine; (S)-3-Methyl-2-oxopentanoic acid; 2-Methylmaleate; alpha-Isopropylmalate; (R)-2-Methylmalate; 2-Isopropylmaleate; 3-Hydroxy-3-methyl-2-oxobutanoic acid; (2S)-2-Isopropyl-3-oxosuccinate; (R)-2,3-Dihydroxy-3-methylbutanoate; (2R,3S)-3-Isopropylmalate; (S)-2-Aceto-2-hydroxybutanoate; (R)-2,3-Dihydroxy-3-methylpentanoate; (S)-2-Acetolactate; D-erythro-3-Methylmalate; (R)-3-Hydroxy-3-methyl-2-oxopentanoate

## Modules complete in this genome
- Valine/isoleucine biosynthesis, pyruvate => valine / 2-oxobutanoate => isoleucine (M00019)
- Isoleucine biosynthesis, threonine => 2-oxobutanoate => isoleucine (M00570)
- Leucine biosynthesis, 2-oxoisovalerate => 2-oxoisocaproate (M00432)

## Related pathways
- Glycine, serine and threonine metabolism; Valine, leucine and isoleucine degradation; Pyruvate metabolism
